EMBL GEMs Sulfurimonas autotrophica DSM 16294: Nitrogen metabolism
Organism: Sulfurimonas autotrophica DSM 16294
8 reactions and 4 genes.
The model file names no subsystems; reactions are grouped by the subsystem or pathway that their identifiers have in BiGG, VMH, KEGG or MetaCyc, so a group may be only a fragment of its pathway.

- Agmatine + H2O -> H+ + Ammonium + N-Carbamoylputrescine in the cytosol. Agmatine deaminase (EC 3.5.3.12), encoded by WP_013326149.1.
- 2 H+ + 2 H2O + N-Carbamoylputrescine -> Bicarbonate + Ammonium + Putrescine in the cytosol. N-carbamoylputrescine amidohydrolase, no gene assigned.
- CO2 + H2O <-> Carbonic acid in the cytosol. Carboxylic acid dissociation, encoded by WP_013327242.1.
- 2 H+ + Nitrate + 2 Reduced ferredoxin -> H2O + Nitrite + 2 Oxidized ferredoxin in the cytosol. Ferredoxin-nitrate reductase (EC 1.7.7.2), encoded by WP_013326539.1.
- 8 H+ + Nitrite + 6 Reduced ferredoxin -> 2 H2O + Ammonium + 6 Oxidized ferredoxin in the cytosol. Ferredoxin-Nitrite Reductase (EC 1.7.7.1), encoded by WP_041675371.1.
- Menaquinol 8 [cytosol] + Nitrate [periplasm] -> Menaquinone 8 [cytosol] + H2O [periplasm] + Nitrite [periplasm]. Nitrate reductase (Menaquinol-8) (periplasm) (EC 1.7.99.4), no gene assigned.
- 3 Ubiquinol-8 [cytosol] + 2 H+ [periplasm] + Nitrite [periplasm] -> 3 Ubiquinone-8 [cytosol] + 2 H2O [periplasm] + Ammonium [periplasm]. Nitrite Reductase (Ubiquinole-8, periplasm), no gene assigned.
- 4 H+ [cytosol] + Nitrate [cytosol] + 2 Ferrocytochrome C [cytosol] -> H2O [cytosol] + Nitrite [cytosol] + 2 H+ [periplasm] + 2 Ferricytochrome c [cytosol]. Nitrate reductase (Cytochrome c) periplasmic, no gene assigned.

Genes: WP_013326149.1, WP_013327242.1, WP_013326539.1, WP_041675371.1